EMBL GEMs Spirulina major PCC 6313: Threonine and Lysine Metabolism
Organism: Spirulina major PCC 6313
11 reactions and 11 genes.
The model file names no subsystems; reactions are grouped by the subsystem or pathway that their identifiers have in BiGG, VMH, KEGG or MetaCyc, so a group may be only a fragment of its pathway.

reaction | equation | compartment | EC | gene rule | PMID
Aspartate kinase | L-Aspartate + ATP <=> 4-Phospho-L-aspartate + ADP | cytosol | 2.7.2.4 | WP_072622603.1 | -
Dihydrodipicolinate synthase | L-Aspartate 4-semialdehyde + Pyruvate => 2,3-Dihydrodipicolinate + H+ + 2 H2O | cytosol | - | WP_072619760.1 | -
Dihydrodipicolinate reductase (NADPH) | 2,3-Dihydrodipicolinate + H+ + NADPH => NADP+ + 2,3,4,5-Tetrahydrodipicolinate | cytosol | 1.3.1.26 | WP_072619580.1 | -
Tetrahydrodipicolinate succinylase | H2O + Succinyl-CoA + 2,3,4,5-Tetrahydrodipicolinate => CoA + N-Succinyl-2-L-amino-6-oxoheptanedioate | cytosol | 2.3.1.117 | - | -
Succinyldiaminopimelate transaminase | 2-Oxoglutarate + N-Succinyl-LL-2,6-diaminoheptanedioate <=> L-Glutamate + N-Succinyl-2-L-amino-6-oxoheptanedioate | cytosol | 2.6.1.17 | WP_072620148.1 or WP_072621998.1 | -
Homoserine kinase | ATP + L-Homoserine => ADP + H+ + O-Phospho-L-homoserine | cytosol | 2.7.1.39 | WP_072622494.1 | -
Threonine synthase | H2O + O-Phospho-L-homoserine => Phosphate + L-Threonine | cytosol | 4.2.3.1 | WP_072619261.1 or WP_072623194.1 | -
Succinyl-diaminopimelate desuccinylase | H2O + N-Succinyl-LL-2,6-diaminoheptanedioate => LL-2,6-Diaminoheptanedioate + Succinate | cytosol | 3.5.1.18 | - | -
Diaminopimelate epimerase | LL-2,6-Diaminoheptanedioate <=> Meso-2,6-Diaminoheptanedioate | cytosol | 5.1.1.7 | WP_072621763.1 | -
Diaminopimelate decarboxylase | Meso-2,6-Diaminoheptanedioate + H+ => CO2 + L-Lysine | cytosol | 4.1.1.20 | WP_072622843.1 | -
Lysine decarboxylase | H+ + L-Lysine => 1,5-Diaminopentane + CO2 | cytosol | 4.1.1.18 | WP_072619978.1 | -